EMBL GEMs Hyphomonas adhaerens MHS 3: Membrane Lipid Metabolism
Organism: Hyphomonas adhaerens MHS 3
56 reactions and 36 genes.
The model file names no subsystems; reactions are grouped by the subsystem or pathway that their identifiers have in BiGG, VMH, KEGG or MetaCyc, so a group may be only a fragment of its pathway.

reaction | equation | compartment | EC | gene rule | PMID
Acyl-CoA dehydrogenase (butanoyl-CoA) | Butanoyl-CoA + FAD <-> Crotonoyl-CoA + FADH2 | cytosol | 1.3.99.3 | WP_035570220.1 or WP_035570956.1 or WP_035571138.1 or WP_035573193.1 or WP_035573328.1 or WP_035573521.1 | -
3-hydroxyacyl-CoA dehydratase (3-hydroxybutanoyl-CoA) | (S)-3-Hydroxybutanoyl-CoA <-> Crotonoyl-CoA + H2O | cytosol | 4.2.1.55 | WP_035569010.1 or WP_035571035.1 or WP_035571399.1 or WP_035572372.1 or WP_035572467.1 or WP_035573816.1 or WP_051596143.1 | -
Acyl-CoA dehydrogenase (hexanoyl-CoA) | FAD + Hexanoyl-CoA (n-C6:0CoA) <-> FADH2 + Trans-Hex-2-enoyl-CoA | cytosol | 1.3.99.3 | WP_035570220.1 or WP_035570956.1 or WP_035571138.1 or WP_035573193.1 or WP_035573328.1 or WP_035573521.1 | -
3-hydroxyacyl-CoA dehydratase (3-hydroxyhexanoyl-CoA) | (S)-3-Hydroxyhexanoyl-CoA <-> H2O + Trans-Hex-2-enoyl-CoA | cytosol | 4.2.1.74 | WP_035569010.1 or WP_035571035.1 or WP_035571295.1 or WP_035571399.1 or WP_035572372.1 or WP_035572467.1 or WP_035573816.1 or WP_051596143.1 or WP_084332011.1 | -
Acyl-CoA dehydrogenase (octanoyl-CoA) | FAD + Octanoyl-CoA (n-C8:0CoA) <-> FADH2 + Trans-Oct-2-enoyl-CoA | cytosol | 1.3.99.3 | WP_035570220.1 or WP_035570956.1 or WP_035571138.1 or WP_035573193.1 or WP_035573328.1 | -
3-hydroxyacyl-CoA dehydratase (3-hydroxyoctanoyl-CoA) | (S)-3-Hydroxyoctanoyl-CoA <-> H2O + Trans-Oct-2-enoyl-CoA | cytosol | 4.2.1.74 | WP_035569010.1 or WP_035571035.1 or WP_035571295.1 or WP_035571399.1 or WP_035572372.1 or WP_035572467.1 or WP_035573816.1 or WP_051596143.1 or WP_084332011.1 | -
Acyl-CoA dehydrogenase (dodecanoyl-CoA) | Dodecanoyl-CoA (n-C12:0CoA) + FAD -> Trans-Dodec-2-enoyl-CoA + FADH2 | cytosol | 1.3.99.3 | WP_035570220.1 or WP_035570956.1 or WP_035571138.1 or WP_035573193.1 or WP_035573328.1 | -
3-hydroxyacyl-CoA dehydratase (3-hydroxydodecanoyl-CoA) | (S)-3-Hydroxydodecanoyl-CoA <-> Trans-Dodec-2-enoyl-CoA + H2O | cytosol | 4.2.1.74 | WP_035569010.1 or WP_035571035.1 or WP_035571399.1 or WP_035572372.1 or WP_035572467.1 or WP_035573816.1 or WP_051596143.1 | -
Acyl-CoA dehydrogenase (tetradecanoyl-CoA) | FAD + Tetradecanoyl-CoA (n-C14:0CoA) <-> FADH2 + Trans-Tetradec-2-enoyl-CoA | cytosol | 1.3.99.3 | WP_035570220.1 or WP_035570956.1 or WP_035571138.1 or WP_035573193.1 or WP_035573328.1 | -
3-cis-2-trans-enoyl-CoA isomerase | Tetradecenoyl-CoA (n-C14:1CoA) <-> Trans-Tetradec-2-enoyl-CoA | cytosol | 5.3.3.8 | WP_035571399.1 or WP_035572372.1 or WP_035572467.1 or WP_035573816.1 or WP_051596143.1 | -
3-hydroxyacyl-CoA dehydratase (3-hydroxytetradecanoyl-CoA) | (S)-3-Hydroxytetradecanoyl-CoA <-> H2O + Trans-Tetradec-2-enoyl-CoA | cytosol | 4.2.1.74 | WP_035569010.1 or WP_035571035.1 or WP_035571295.1 or WP_035571399.1 or WP_035572372.1 or WP_035572467.1 or WP_035573816.1 or WP_051596143.1 or WP_084332011.1 | -
Acyl-CoA dehydrogenase (octadecanoyl-CoA) | FAD + Stearoyl-CoA (n-C18:0CoA) <-> FADH2 + Trans-Octadec-2-enoyl-CoA | cytosol | - | WP_035570220.1 or WP_035570956.1 or WP_035571138.1 or WP_035573193.1 or WP_035573328.1 | -
3-cis-2-trans-enoyl-CoA isomerase | Octadecenoyl-CoA (n-C18:1CoA) <-> Trans-Octadec-2-enoyl-CoA | cytosol | 5.3.3.8 | WP_035571399.1 or WP_035572372.1 or WP_035572467.1 or WP_035573816.1 or WP_051596143.1 | -
3-hydroxyacyl-CoA dehydratase (3-hydroxyoctadecanoyl-CoA) | (S)-3-Hydroxyoctadecanoyl-CoA <-> H2O + Trans-Octadec-2-enoyl-CoA | cytosol | 4.2.1.134 | WP_035571035.1 or WP_035571399.1 or WP_035572372.1 or WP_035572467.1 or WP_035573816.1 or WP_051596143.1 | -
3-cis-2-trans-enoyl-CoA isomerase | Hexadecenoyl-CoA (n-C16:1CoA) <-> Trans-Hexadec-2-enoyl-CoA | cytosol | 5.3.3.8 | WP_035571399.1 or WP_035572372.1 or WP_035572467.1 or WP_035573816.1 or WP_051596143.1 | -
Acyl-CoA dehydrogenase (hexadecanoyl-CoA) | FAD + Palmitoyl-CoA (n-C16:0CoA) <-> FADH2 + Trans-Hexadec-2-enoyl-CoA | cytosol | 1.3.99.3 | WP_035570220.1 or WP_035570956.1 or WP_035571138.1 or WP_035573193.1 or WP_035573328.1 | -
3-hydroxyacyl-CoA dehydratase (3-hydroxyhexadecanoyl-CoA) | (S)-3-Hydroxyhexadecanoyl-CoA <-> H2O + Trans-Hexadec-2-enoyl-CoA | cytosol | 4.2.1.74 | WP_035569010.1 or WP_035571035.1 or WP_035571295.1 or WP_035571399.1 or WP_035572372.1 or WP_035572467.1 or WP_035573816.1 or WP_051596143.1 or WP_084332011.1 | -
Acetyl-CoA C-acetyltransferase | 2 Acetyl-CoA <-> Acetoacetyl-CoA + CoA | cytosol | 2.3.1.9 | WP_035568552.1 or WP_035568837.1 or WP_035569254.1 or WP_035570837.1 or WP_035573326.1 | -
3-hydroxyacyl-CoA dehydrogenase (acetoacetyl-CoA) | Acetoacetyl-CoA + H+ + NADH <-> (S)-3-Hydroxybutanoyl-CoA + NAD+ | cytosol | 1.1.1.35 | WP_035569908.1 or WP_035571035.1 | -
3-hydroxyacyl-CoA dehydrogenase (acetoacetyl-CoA) | (S)-3-Hydroxybutanoyl-CoA + NAD+ -> Acetoacetyl-CoA + H+ + NADH | cytosol | 1.1.1.35 | WP_035569244.1 or WP_035571035.1 | -
3-ketoacyl-CoA thiolase | Acetoacetyl-CoA + CoA -> 2 Acetyl-CoA | cytosol | 2.3.1.9 | WP_035569254.1 or WP_035570235.1 | -
Acetyl-CoA C-acyltransferase (butanoyl-CoA) (r) | Acetyl-CoA + Butanoyl-CoA <-> 3-Oxohexanoyl-CoA + CoA | cytosol | 2.3.1.9 | WP_035568837.1 or WP_035569254.1 or WP_035573326.1 | -
3-hydroxyacyl-CoA dehydrogenase (3-oxohexanoyl-CoA) | 3-Oxohexanoyl-CoA + H+ + NADH <-> (S)-3-Hydroxyhexanoyl-CoA + NAD+ | cytosol | 1.1.1.35 | WP_035569908.1 or WP_035571035.1 | -
3-hydroxyacyl-CoA dehydrogenase (3-oxohexanoyl-CoA) | (S)-3-Hydroxyhexanoyl-CoA + NAD+ -> 3-Oxohexanoyl-CoA + H+ + NADH | cytosol | 1.1.1.35 | WP_035569244.1 or WP_035571035.1 | -
Acetyl-CoA C-acyltransferase (hexanoyl-CoA) (r) | Acetyl-CoA + Hexanoyl-CoA (n-C6:0CoA) <-> 3-Oxooctanoyl-CoA + CoA | cytosol | 2.3.1.9 | WP_035568837.1 or WP_035569254.1 or WP_035573326.1 | -
3-hydroxyacyl-CoA dehydrogenase (3-oxooctanoyl-CoA) | 3-Oxooctanoyl-CoA + H+ + NADH <-> (S)-3-Hydroxyoctanoyl-CoA + NAD+ | cytosol | 1.1.1.35 | WP_035569908.1 or WP_035571035.1 | -
3-hydroxyacyl-CoA dehydrogenase (3-oxooctanoyl-CoA) | (S)-3-Hydroxyoctanoyl-CoA + NAD+ -> 3-Oxooctanoyl-CoA + H+ + NADH | cytosol | 1.1.1.35 | WP_035569244.1 or WP_035571035.1 | -
Acetyl-CoA C-acyltransferase (octanoyl-CoA) (r) | Acetyl-CoA + Octanoyl-CoA (n-C8:0CoA) <-> 3-Oxodecanoyl-CoA + CoA | cytosol | 2.3.1.9 | WP_035568837.1 or WP_035569254.1 or WP_035573326.1 | -
3-hydroxyacyl-CoA dehydrogenase (3-oxodecanoyl-CoA) | 3-Oxodecanoyl-CoA + H+ + NADH <-> (S)-3-Hydroxydecanoyl-CoA + NAD+ | cytosol | 1.1.1.35 | WP_035569908.1 or WP_035571035.1 | -
3-hydroxyacyl-CoA dehydratase (3-hydroxydecanoyl-CoA) | (S)-3-Hydroxydecanoyl-CoA <-> Trans-Dec-2-enoyl-CoA + H2O | cytosol | 4.2.1.74 | WP_035569010.1 or WP_035571035.1 or WP_035571295.1 or WP_035571399.1 or WP_035572372.1 or WP_035572467.1 or WP_035573816.1 or WP_051596143.1 or WP_084332011.1 | -
Acyl-CoA dehydrogenase (decanoyl-CoA) | Decanoyl-CoA (n-C10:0CoA) + FAD <-> Trans-Dec-2-enoyl-CoA + FADH2 | cytosol | 1.3.99.3 | WP_035570220.1 or WP_035570956.1 or WP_035571138.1 or WP_035573193.1 or WP_035573328.1 | -
3-hydroxyacyl-CoA dehydrogenase (3-oxodecanoyl-CoA) | (S)-3-Hydroxydecanoyl-CoA + NAD+ -> 3-Oxodecanoyl-CoA + H+ + NADH | cytosol | 1.1.1.35 | WP_035569244.1 or WP_035571035.1 | -
Acetyl-CoA C-acyltransferase (dodecanoyl-CoA) (r) | Acetyl-CoA + Dodecanoyl-CoA (n-C12:0CoA) <-> 3-Oxotetradecanoyl-CoA + CoA | cytosol | 2.3.1.9 | WP_035568837.1 or WP_035569254.1 or WP_035573326.1 | -
3-hydroxyacyl-CoA dehydrogenase (3-oxotetradecanoyl-CoA) | 3-Oxotetradecanoyl-CoA + H+ + NADH <-> (S)-3-Hydroxytetradecanoyl-CoA + NAD+ | cytosol | 1.1.1.35 | WP_035569908.1 or WP_035571035.1 | -
3-hydroxyacyl-CoA dehydrogenase (3-oxotetradecanoyl-CoA) | (S)-3-Hydroxytetradecanoyl-CoA + NAD+ -> 3-Oxotetradecanoyl-CoA + H+ + NADH | cytosol | 1.1.1.35 | WP_035569244.1 or WP_035571035.1 | -
Acetyl-CoA C-acyltransferase (tetradecanoyl-CoA) (r) | Acetyl-CoA + Tetradecanoyl-CoA (n-C14:0CoA) <-> 3-Oxohexadecanoyl-CoA + CoA | cytosol | 2.3.1.9 | WP_035568837.1 or WP_035569254.1 or WP_035573326.1 | -
3-hydroxyacyl-CoA dehydrogenase (3-oxohexadecanoyl-CoA) | 3-Oxohexadecanoyl-CoA + H+ + NADH <-> (S)-3-Hydroxyhexadecanoyl-CoA + NAD+ | cytosol | 1.1.1.35 | WP_035569908.1 or WP_035571035.1 | -
3-hydroxyacyl-CoA dehydrogenase (3-oxohexadecanoyl-CoA) | (S)-3-Hydroxyhexadecanoyl-CoA + NAD+ -> 3-Oxohexadecanoyl-CoA + H+ + NADH | cytosol | 1.1.1.35 | WP_035569244.1 or WP_035571035.1 | -
Acetyl-CoA acyltransferase (hexadecanoyl-CoA), (r) | 3-Oxooctadecanoyl-CoA + CoA <-> Acetyl-CoA + Palmitoyl-CoA (n-C16:0CoA) | cytosol | - | WP_035568837.1 or WP_035569254.1 or WP_035573326.1 | -
Acetyl-CoA carboxylase | Acetyl-CoA + ATP + Bicarbonate -> ADP + H+ + Malonyl-CoA + Phosphate | cytosol | 6.4.1.2 | WP_035569815.1 and WP_035572577.1 and WP_035572579.1 and WP_035572655.1 | -
Malonyl-CoA-ACP transacylase | Acyl carrier protein + Malonyl-CoA <-> CoA + Malonyl-[acyl-carrier protein] | cytosol | 2.3.1.86 | WP_035571279.1 or (WP_034762761.1 and WP_035571279.1) | -
Fatty acid biosynthesis (n-C12:0) | Acetoacetyl-ACP + 14 H+ + 4 Malonyl-[acyl-carrier protein] + 10 NADPH -> 4 Acyl carrier protein + 4 CO2 + Dodecanoyl-ACP (n-C12:0ACP) + 5 H2O + 10 NADP+ | cytosol | - | WP_035569467.1 and WP_035569468.1 and WP_035571281.1 and WP_035571283.1 | -
Acetyl-CoA ACP transacylase | Acyl carrier protein + Acetyl-CoA <-> Acetyl-ACP + CoA | cytosol | 2.3.1.86 | WP_035571259.1 or WP_035571283.1 or WP_035573453.1 or (WP_034762761.1 and WP_035571259.1) | -
Beta-ketoacyl-ACP synthase | Acetyl-ACP + H+ + Malonyl-[acyl-carrier protein] -> Acyl carrier protein + Acetoacetyl-ACP + CO2 | cytosol | 2.3.1.86 | WP_035571259.1 or WP_035571283.1 or WP_035573453.1 | -
Fatty acid biosynthesis (n-C14:0) | Acetoacetyl-ACP + 17 H+ + 5 Malonyl-[acyl-carrier protein] + 12 NADPH -> 5 Acyl carrier protein + 5 CO2 + 6 H2O + Myristoyl-ACP (n-C14:0ACP) + 12 NADP+ | cytosol | - | WP_035569467.1 and WP_035569468.1 and WP_035571281.1 and WP_035571283.1 | -
Fatty acid biosynthesis (n-C16:0) | Acetoacetyl-ACP + 20 H+ + 6 Malonyl-[acyl-carrier protein] + 14 NADPH -> 6 Acyl carrier protein + 6 CO2 + 7 H2O + 14 NADP+ + Palmitoyl-ACP (n-C16:0ACP) | cytosol | - | WP_035569467.1 and WP_035569468.1 and WP_035571281.1 and WP_035571283.1 | -
3-hydroxy-myristoyl-ACP synthesis | Dodecanoyl-ACP (n-C12:0ACP) + 2 H+ + Malonyl-[acyl-carrier protein] + NADPH -> (R)-3-Hydroxytetradecanoyl-[acyl-carrier protein] + Acyl carrier protein + CO2 + NADP+ | cytosol | - | WP_035571281.1 and WP_035571283.1 | -
Beta-ketoacyl-ACP synthase (2) | Acetyl-CoA + H+ + Malonyl-[acyl-carrier protein] -> Acetoacetyl-ACP + CO2 + CoA | cytosol | 2.3.1.180 | WP_035571259.1 or WP_035571283.1 or WP_035573453.1 | -
Malonyl-ACP decarboxylase | H+ + Malonyl-[acyl-carrier protein] -> Acetyl-ACP + CO2 | cytosol | 4.1.1.87 | WP_035571259.1 or WP_035571283.1 or WP_035573453.1 | -
Acetyl-CoA C-acyltransferase (decanoyl-CoA) (r) | 3-Oxododecanoyl-CoA + CoA -> Acetyl-CoA + Decanoyl-CoA (n-C10:0CoA) | cytosol | 2.3.1.9 | WP_035568837.1 or WP_035569254.1 or WP_035573326.1 | -
CDP-Diacylglycerol pyrophostatase (Ecoli) | H2O + 0.02 CDPdiacylglycerol (E coli) -> CMP + 2 H+ + 0.02 Phosphatidate (E.coli) | cytosol | - | - | -
CDP-Diacylglycerol synthetase (Ecoli) | CTP + H+ + 0.02 Phosphatidate (E.coli) <-> Diphosphate + 0.02 CDPdiacylglycerol (E coli) | cytosol | - | WP_084331955.1 | -
3-hydroxyacyl-CoA dehydrogenase (3-oxododecanoyl-CoA) | 3-Oxododecanoyl-CoA + H+ + NADH <-> (S)-3-Hydroxydodecanoyl-CoA + NAD+ | cytosol | 1.1.1.35 | WP_035569908.1 or WP_035571035.1 | -
3-hydroxyacyl-CoA dehydrogenase (3-oxododecanoyl-CoA) | (S)-3-Hydroxydodecanoyl-CoA + NAD+ -> 3-Oxododecanoyl-CoA + H+ + NADH | cytosol | 1.1.1.35 | WP_035569244.1 or WP_035571035.1 | -
3-hydroxyacyl-CoA dehydrogenase (3-oxooctadecanoyl-CoA), peroxisomal | 3-Oxooctadecanoyl-CoA + H+ + NADH <-> (S)-3-Hydroxyoctadecanoyl-CoA + NAD+ | cytosol | 1.1.1.35 | WP_035569908.1 or WP_035571035.1 | -
3-hydroxyacyl-CoA dehydrogenase (3-oxooctadecanoyl-CoA) | (S)-3-Hydroxyoctadecanoyl-CoA + NAD+ -> 3-Oxooctadecanoyl-CoA + H+ + NADH | cytosol | 1.1.1.35 | WP_035571035.1 | -